AGORA2 Lactobacillus salivarius ERR2221301: Glutathione metabolism
Organism: Lactobacillus salivarius ERR2221301
4 reactions and 3 genes.
Reactions are grouped by the subsystem they have in other AGORA2 strains.

- L-cysteinylglycine + Water => L-cysteine + Glycine in the cytoplasm. Alanyl Aminopeptidase (Cys-Gly) (EC 3.4.11.1, 3.4.11.2, 3.4.11.23, 3.4.13.-, 3.4.13.18), encoded by ERR2221301.contigs.RAST.CDS.473 or ERR2221301.contigs.RAST.CDS.1668.
- ATP + L-cysteine + L-glutamate => ADP + gamma-L-Glutamyl-L-cysteine + proton + hydrogenphosphate in the cytoplasm. Gamma-Glutamylcysteine Synthetase (EC 6.3.2.2), encoded by ERR2221301.contigs.RAST.CDS.686.
- ATP + gamma-L-Glutamyl-L-cysteine + Glycine => ADP + Reduced glutathione + proton + hydrogenphosphate in the cytoplasm. Glutathione Synthetase (EC 6.3.2.3), no gene assigned.
- L-cysteinylglycine + L-glutamate => Reduced glutathione + Water in the cytoplasm. Gamma-glutamyltransferase (EC 2.3.2.2), no gene assigned.

Genes: ERR2221301.contigs.RAST.CDS.473, ERR2221301.contigs.RAST.CDS.1668, ERR2221301.contigs.RAST.CDS.686